Pathway: Citrate cycle (TCA cycle) - Flavobacterium sp. GSB-24
KEGG pathway flf00020
Organism: Flavobacterium sp. GSB-24 (Prokaryotes > Bacteria > Bacteroidota > Flavobacterium)
Derived from the reference map by orthology, which does not show that the pathway is active here.
Only part of this genome's gene assignments is listed here.
Class: Metabolism > Carbohydrate metabolism

[Citrate cycle, second carbon oxidation, 2-oxoglutarate => oxaloacetate (module M00011, complete in this genome)]
1. 2-Oxoglutarate + Enzyme N6-(lipoyl)lysine => [Dihydrolipoyllysine-residue succinyltransferase] S-succinyldihydrolipoyllysine. 2-Oxoglutarate + Thiamin diphosphate <=> 3-Carboxy-1-hydroxypropyl-ThPP + CO2 (R00621, EC 1.2.4.2). Catalysed by 2-oxoglutarate dehydrogenase E1 component: sucA (FLGSB24_11020). Then: 3-Carboxy-1-hydroxypropyl-ThPP + Enzyme N6-(lipoyl)lysine <=> [Dihydrolipoyllysine-residue succinyltransferase] S-succinyldihydrolipoyllysine + Thiamin diphosphate (R03316, EC 1.2.4.2). Catalysed by 2-oxoglutarate dehydrogenase E1 component: sucA. Alternatively: 2-Oxoglutarate + Enzyme N6-(lipoyl)lysine <=> [Dihydrolipoyllysine-residue succinyltransferase] S-succinyldihydrolipoyllysine + CO2 (R01700, EC 1.2.4.2). Catalysed by 2-oxoglutarate dehydrogenase E1 component: sucA.
2. [Dihydrolipoyllysine-residue succinyltransferase] S-succinyldihydrolipoyllysine <=> Succinyl-CoA + Enzyme N6-(dihydrolipoyl)lysine. Succinyl-CoA + Enzyme N6-(dihydrolipoyl)lysine <=> CoA + [Dihydrolipoyllysine-residue succinyltransferase] S-succinyldihydrolipoyllysine (R02570, EC 2.3.1.61). Catalysed by 2-oxoglutarate dehydrogenase E2 component (dihydrolipoamide succinyltransferase): sucB (FLGSB24_11010), bfmBB (FLGSB24_43160).
3. Enzyme N6-(dihydrolipoyl)lysine <=> Enzyme N6-(lipoyl)lysine. Enzyme N6-(dihydrolipoyl)lysine + NAD+ <=> Enzyme N6-(lipoyl)lysine + NADH + H+ (R07618, EC 1.8.1.4). Catalysed by dihydrolipoyl dehydrogenase: lpdA1 (FLGSB24_19990), lpdA2 (FLGSB24_40340).
4. Succinyl-CoA <=> Succinate. ATP + Succinate + CoA <=> ADP + Orthophosphate + Succinyl-CoA (R00405, EC 6.2.1.5). Catalysed by succinyl-CoA synthetase alpha subunit: sucD (FLGSB24_31320); succinyl-CoA synthetase beta subunit: sucC (FLGSB24_20310).
5. Succinate <=> Fumarate. Quinone + Succinate <=> Hydroquinone + Fumarate (R02164, EC 1.3.5.1). Catalysed by succinate dehydrogenase flavoprotein subunit: sdhA_1 (FLGSB24_05920), sdhA_2 (FLGSB24_27570); succinate dehydrogenase iron-sulfur subunit: sdhB_1 (FLGSB24_05900), sdhB_2 (FLGSB24_27560); succinate dehydrogenase cytochrome b subunit: sdhC (FLGSB24_05930).
6. Fumarate <=> (S)-Malate. (S)-Malate <=> Fumarate + H2O (R01082, EC 4.2.1.2). Catalysed by fumarate hydratase, class I: fumB (FLGSB24_07780); fumarate hydratase, class II: fumC (FLGSB24_41340).
7. (S)-Malate => Oxaloacetate. (S)-Malate + NAD+ <=> Oxaloacetate + NADH + H+ (R00342, EC 1.1.1.37). Catalysed by malate dehydrogenase: mdh (FLGSB24_21150). Alternatively: (S)-Malate + Quinone <=> Oxaloacetate + Hydroquinone (R00361, EC 1.1.5.4). Catalysed by malate dehydrogenase (quinone): mqo (FLGSB24_23420).

[Pyruvate oxidation, pyruvate => acetyl-CoA (module M00307, complete in this genome)]
1. Pyruvate + Thiamin diphosphate => 2-(alpha-Hydroxyethyl)thiamine diphosphate. Pyruvate + Thiamin diphosphate <=> 2-(alpha-Hydroxyethyl)thiamine diphosphate + CO2 (R00014, EC 1.2.4.1). Catalysed by pyruvate dehydrogenase E1 component subunit alpha: pdhA (FLGSB24_13970); pyruvate dehydrogenase E1 component subunit beta: pdhB (FLGSB24_13270).
2. 2-(alpha-Hydroxyethyl)thiamine diphosphate + Enzyme N6-(lipoyl)lysine <=> [Dihydrolipoyllysine-residue acetyltransferase] S-acetyldihydrolipoyllysine + Thiamin diphosphate (R03270, EC 1.2.4.1). Catalysed by pyruvate dehydrogenase E1 component subunit alpha: pdhA; pyruvate dehydrogenase E1 component subunit beta: pdhB.
3. [Dihydrolipoyllysine-residue acetyltransferase] S-acetyldihydrolipoyllysine <=> Acetyl-CoA + Enzyme N6-(dihydrolipoyl)lysine. Acetyl-CoA + Enzyme N6-(dihydrolipoyl)lysine <=> CoA + [Dihydrolipoyllysine-residue acetyltransferase] S-acetyldihydrolipoyllysine (R02569, EC 2.3.1.12). Catalysed by pyruvate dehydrogenase E2 component (dihydrolipoyllysine-residue acetyltransferase): pdhC (FLGSB24_13960).
Alternative to steps 1-3: Pyruvate => Acetyl-CoA. Pyruvate + CoA + NAD+ <=> Acetyl-CoA + CO2 + NADH + H+ (R00209, EC 1.2.1.104). Catalysed by pyruvate dehydrogenase E1 component subunit alpha: pdhA; pyruvate dehydrogenase E1 component subunit beta: pdhB; dihydrolipoyl dehydrogenase: lpdA1, lpdA2; pyruvate dehydrogenase E2 component (dihydrolipoyllysine-residue acetyltransferase): pdhC.
4. Enzyme N6-(dihydrolipoyl)lysine <=> Enzyme N6-(lipoyl)lysine. Reaction R07618 (lpdA1, lpdA2), as in step 3 of module M00011.

[Citrate cycle, first carbon oxidation, oxaloacetate => 2-oxoglutarate (module M00010, complete in this genome)]
1. Oxaloacetate + Acetyl-CoA <=> Citrate. Citrate + CoA <=> Acetyl-CoA + H2O + Oxaloacetate (R00351, EC 2.3.3.1). Catalysed by citrate synthase: gltA (FLGSB24_03470).
2. Citrate <=> Isocitrate. Citrate <=> cis-Aconitate + H2O (R01325, EC 4.2.1.3). Catalysed by aconitate hydratase 2 / 2-methylisocitrate dehydratase: acnB (FLGSB24_17800); aconitate hydratase A / 2-methylisocitrate dehydratase: acnA (FLGSB24_17810), acoA (FLGSB24_28600). Then: Isocitrate <=> cis-Aconitate + H2O (R01900, EC 4.2.1.3). Catalysed by aconitate hydratase 2 / 2-methylisocitrate dehydratase: acnB; aconitate hydratase A / 2-methylisocitrate dehydratase: acnA, acoA. Alternatively: Citrate <=> Isocitrate (R01324, EC 4.2.1.3). Catalysed by aconitate hydratase 2 / 2-methylisocitrate dehydratase: acnB; aconitate hydratase A / 2-methylisocitrate dehydratase: acnA, acoA.
3. Isocitrate => 2-Oxoglutarate. Reaction R01899 then R00268 or R00267 or R00709.

[Further reactions]
Oxaloacetate => Phosphoenolpyruvate. ATP + Oxaloacetate <=> ADP + Phosphoenolpyruvate + CO2 (R00341, EC 4.1.1.49). Catalysed by phosphoenolpyruvate carboxykinase (ATP): pckA (FLGSB24_12230).

[Modules complete in this genome]
Citrate cycle, first carbon oxidation, oxaloacetate => 2-oxoglutarate (M00010)
Citrate cycle, second carbon oxidation, 2-oxoglutarate => oxaloacetate (M00011)
Gluconeogenesis, oxaloacetate => fructose-6P (M00003)
Pyruvate oxidation, pyruvate => acetyl-CoA (M00307)
